Organism: Streptomyces antioxidans. Proteins placed by automatic annotation (unreviewed entries).

Sub-pathway: L-tryptophan from chorismate
Step 1 of 5: anthranilate synthase (EC 4.1.3.27). Genes: trpE (VT50_0228435, A0A1V4CYF1)
  chorismate + L-glutamine = anthranilate + pyruvate + L-glutamate + H(+) [RHEA:21732]
Step 2 of 5: anthranilate phosphoribosyltransferase (EC 2.4.2.18). Genes: trpD (VT50_0217200, A0A1V4D4E0)
  N-(5-phospho-beta-D-ribosyl)anthranilate + diphosphate = 5-phospho-alpha-D-ribose 1-diphosphate + anthranilate [RHEA:11768]
Step 3 of 5: phosphoribosylanthranilate isomerase (EC 5.3.1.24); 1-(5-phosphoribosyl)-5-[(5-phosphoribosylamino)methylideneamino]imidazole-4-carboxamide isomerase (EC 5.3.1.16). Genes: priA (VT50_0228360, A0A1V4CYE8)
  N-(5-phospho-beta-D-ribosyl)anthranilate = 1-(2-carboxyphenylamino)-1-deoxy-D-ribulose 5-phosphate [RHEA:21540]
  1-(5-phospho-beta-D-ribosyl)-5-[(5-phospho-beta-D-ribosylamino)methylideneamino]imidazole-4-carboxamide = 5-[(5-phospho-1-deoxy-D-ribulos-1-ylimino)methylamino]-1-(5-phospho-beta-D-ribosyl)imidazole-4-carboxamide [RHEA:15469]
Step 4 of 5: indole-3-glycerol-phosphate synthase (EC 4.1.1.48). Genes: trpC (VT50_0228455, A0A1V4CY91)
  1-(2-carboxyphenylamino)-1-deoxy-D-ribulose 5-phosphate + H(+) = (1S,2R)-1-C-(indol-3-yl)glycerol 3-phosphate + CO2 + H2O [RHEA:23476]
Step 5 of 5: tryptophan synthase (EC 4.2.1.20). Genes: trpB (VT50_0228460, A0A1V4CYA7), trpA (VT50_0228465, A0A1V4CYD4)
  (1S,2R)-1-C-(indol-3-yl)glycerol 3-phosphate + L-serine = D-glyceraldehyde 3-phosphate + L-tryptophan + H2O [RHEA:10532]

Pathway: L-tryptophan biosynthesis (amino-acid biosynthesis) in Streptomyces antioxidans.
